A KEGG organism pathway
Organism: Veillonella dispar (Prokaryotes > Bacteria > other Bacillota > Veillonella)
The steps and any description are KEGG's general ones. This genome's genes are matched to them by orthology.

Reactions:
Succinate + Quinone => Fumarate + Hydroquinone. Quinone + Succinate <=> Hydroquinone + Fumarate (R02164, EC 1.3.5.1). Catalysed by succinate dehydrogenase iron-sulfur subunit: frdB (NCTC11831_01868); succinate dehydrogenase cytochrome b subunit: NCTC11831_01867.

Other genes on the map:
appC (NCTC11831_01466): Cytochrome bd-II oxidase subunit 1 [K00425; EC 7.1.1.7]
cydB (NCTC11831_01465): Cytochrome d ubiquinol oxidase subunit 2 [K00426; EC 7.1.1.7]
atpA (NCTC11831_01662): ATP synthase subunit alpha [K02111; EC 7.1.2.2, 7.2.2.1]
atpD (NCTC11831_01660): ATP synthase subunit beta [K02112; EC 7.1.2.2, 7.2.2.1]
atpG (NCTC11831_01661): F-ATPase gamma subunit [K02115]
atpH (NCTC11831_01663): F-type ATPase subunit delta [K02113]
atpC (NCTC11831_01659): F-ATPase epsilon subunit [K02114]
atpB (NCTC11831_01666): F-ATPase subunit 6 [K02108]
atpF (NCTC11831_01664): F-type ATPase subunit b [K02109]
atpE (NCTC11831_01665): Lipid-binding protein [K02110]
ppaC (NCTC11831_00940): Manganese-dependent inorganic pyrophosphatase [K15986; EC 3.6.1.1]
ppk (NCTC11831_01318): Polyphosphate kinase [K00937; EC 2.7.4.1]

This pathway is Oxidative phosphorylation - Veillonella dispar.
KEGG pathway vdn00190
Class: Metabolism > Energy metabolism

Modules complete in this genome:
F-type ATPase, prokaryotes and chloroplasts (M00157)
